SOX11: predicted functional interactions
Reactome functional interaction network. Organism: Homo sapiens.

SOX11 has a predicted functional interaction (classifier score) with GATA1 (0.93), GATA5 (0.93), HMGB2 (0.92), KDM6B (0.88).